Organism: Homo sapiens

Predicted complexes listed under this subunit:
- MLF1, [this subunit] [hu.MAP]
- DNAJB6, MLF1, [this subunit] [hu.MAP2]

Subunit: SYNRG